Protoheme biosynthesis in Litoreibacter roseus

Class: Porphyrin-containing compound metabolism. Proteins placed by automatic annotation (unreviewed entries).

Sub-pathway: protoheme from protoporphyrin-IX
Step 1 of 1: protoporphyrin ferrochelatase (EC 4.98.1.1); coproporphyrin ferrochelatase (EC 4.99.1.9). Genes: HemH (KIN_15770, A0A6N6JDU7)
  heme b + 2 H(+) = protoporphyrin IX + Fe(2+) [RHEA:22584]
  Fe-coproporphyrin III + 2 H(+) = coproporphyrin III + Fe(2+) [RHEA:49572]
